# Xylene degradation - Pseudomonas sichuanensis
KEGG pathway psih00622
Organism: Pseudomonas sichuanensis (Prokaryotes > Bacteria > other Gammaproteobacteria > Pseudomonas)
Genes are placed on KEGG's reference pathway by orthology. The organism may not use every step.
Class: Metabolism > Xenobiotics biodegradation and metabolism

## Benzoate degradation, benzoate => catechol / methylbenzoate => methylcatechol (module M00551, complete in this genome)
1) Benzoate => (1R,6S)-1,6-Dihydroxycyclohexa-2,4-diene-1-carboxylate. Benzoate + NADH + H+ + Oxygen <=> (1R,6S)-1,6-Dihydroxycyclohexa-2,4-diene-1-carboxylate + NAD+ (R05621, EC 1.14.12.10). Catalysed by benzoate/toluate 1,2-dioxygenase subunit alpha: benA (LOY51_13775); benzoate/toluate 1,2-dioxygenase subunit beta: benB (LOY51_13770); benzoate/toluate 1,2-dioxygenase reductase component: LOY51_13765.
2) (1R,6S)-1,6-Dihydroxycyclohexa-2,4-diene-1-carboxylate => Catechol. (1R,6S)-1,6-Dihydroxycyclohexa-2,4-diene-1-carboxylate + NAD+ <=> Catechol + NADH + CO2 + H+ (R00813, EC 1.3.1.25). Catalysed by dihydroxycyclohexadiene carboxylate dehydrogenase: LOY51_13760.
3) New starting compound: Toluate => cis-1,2-Dihydroxy-4-methylcyclohexa-3,5-diene-1-carboxylate. Toluate + Oxygen + NADH + H+ <=> cis-1,2-Dihydroxy-4-methylcyclohexa-3,5-diene-1-carboxylate + NAD+ (R05290, EC 1.14.12.-). Catalysed by benzoate/toluate 1,2-dioxygenase subunit alpha: benA; benzoate/toluate 1,2-dioxygenase subunit beta: benB; benzoate/toluate 1,2-dioxygenase reductase component: LOY51_13765.
4) cis-1,2-Dihydroxy-4-methylcyclohexa-3,5-diene-1-carboxylate => 4-Methylcatechol. cis-1,2-Dihydroxy-4-methylcyclohexa-3,5-diene-1-carboxylate + NAD+ <=> 4-Methylcatechol + CO2 + NADH + H+ (R05292, EC 1.3.1.67). Catalysed by dihydroxycyclohexadiene carboxylate dehydrogenase: LOY51_13760.
5) New starting compound: o-Toluate => 1,2-Dihydroxy-6-methylcyclohexa-3,5-dienecarboxylate. o-Toluate + Oxygen + NADH + H+ <=> 1,2-Dihydroxy-6-methylcyclohexa-3,5-dienecarboxylate + NAD+ (R05428, EC 1.14.12.-). Catalysed by benzoate/toluate 1,2-dioxygenase subunit alpha: benA; benzoate/toluate 1,2-dioxygenase subunit beta: benB; benzoate/toluate 1,2-dioxygenase reductase component: LOY51_13765.
6) 1,2-Dihydroxy-6-methylcyclohexa-3,5-dienecarboxylate => 2,3-Dihydroxytoluene. 1,2-Dihydroxy-6-methylcyclohexa-3,5-dienecarboxylate + NAD+ <=> 2,3-Dihydroxytoluene + NADH + CO2 + H+ (R05314, EC 1.3.1.68). Catalysed by dihydroxycyclohexadiene carboxylate dehydrogenase: LOY51_13760.
7) New starting compound: m-Methylbenzoate => 1,6-Dihydroxy-5-methylcyclohexa-2,4-dienecarboxylate. m-Methylbenzoate + NADH + Oxygen + H+ <=> 1,6-Dihydroxy-5-methylcyclohexa-2,4-dienecarboxylate + NAD+ (R05665, EC 1.14.12.-). Catalysed by benzoate/toluate 1,2-dioxygenase subunit alpha: benA; benzoate/toluate 1,2-dioxygenase subunit beta: benB; benzoate/toluate 1,2-dioxygenase reductase component: LOY51_13765.
8) 1,6-Dihydroxy-5-methylcyclohexa-2,4-dienecarboxylate => 2,3-Dihydroxytoluene. 1,6-Dihydroxy-5-methylcyclohexa-2,4-dienecarboxylate + NAD+ <=> 2,3-Dihydroxytoluene + CO2 + NADH + H+ (R05309, EC 1.3.1.-). Catalysed by dihydroxycyclohexadiene carboxylate dehydrogenase: LOY51_13760.

## Further reactions
* 2-Hydroxy-5-methyl-cis,cis-muconate <=> 2-Oxo-5-methyl-cis-muconate (R05389, EC 5.3.2.6). Catalysed by 4-oxalocrotonate tautomerase: LOY51_09195, LOY51_09265, LOY51_16235.
* Toluate => cis-1,2-Dihydroxy-4-methylcyclohexa-3,5-diene-1-carboxylate. Toluate + Oxygen + NADPH + H+ <=> cis-1,2-Dihydroxy-4-methylcyclohexa-3,5-diene-1-carboxylate + NADP+ (R05291, EC 1.14.12.-). Catalysed by benzoate/toluate 1,2-dioxygenase subunit alpha: benA; benzoate/toluate 1,2-dioxygenase subunit beta: benB; benzoate/toluate 1,2-dioxygenase reductase component: LOY51_13765.
* cis-1,2-Dihydroxy-4-methylcyclohexa-3,5-diene-1-carboxylate => 4-Methylcatechol. cis-1,2-Dihydroxy-4-methylcyclohexa-3,5-diene-1-carboxylate + NADP+ <=> 4-Methylcatechol + CO2 + NADPH + H+ (R05293, EC 1.3.1.67). Catalysed by dihydroxycyclohexadiene carboxylate dehydrogenase: LOY51_13760.

## Modules complete in this genome
* Benzoate degradation, benzoate => catechol / methylbenzoate => methylcatechol (M00551)
